Organism: Streptomyces zagrosensis. Proteins placed by automatic annotation (unreviewed entries).

Other members. Genes: FHS42_003725 (A0A7W9QAL2)

Pathway: hopanoid biosynthesis (secondary metabolite biosynthesis) in Streptomyces zagrosensis.
